Organism: Fusarium venenatum. Proteins placed by automatic annotation (unreviewed entries).

Sub-pathway: L-valine from pyruvate
Step 1 of 4: acetolactate synthase (EC 2.2.1.6). Genes: A0A2L2TND5
  2 pyruvate + H(+) = (2S)-2-acetolactate + CO2 [RHEA:25249]
Step 2 of 4: ketol-acid reductoisomerase (NADP(+)) (EC 1.1.1.86); ketol-acid reductoisomerase [NAD(P)(+)] (EC 1.1.1.383). Genes: A0A2L2TN04
  (2R)-2,3-dihydroxy-3-methylbutanoate + NADP(+) = (2S)-2-acetolactate + NADPH + H(+) [RHEA:22068]
  (2R,3R)-2,3-dihydroxy-3-methylpentanoate + NADP(+) = (S)-2-ethyl-2-hydroxy-3-oxobutanoate + NADPH + H(+) [RHEA:13493]
Step 3 of 4: dihydroxy-acid dehydratase (EC 4.2.1.9). Genes: A0A2L2T552
  (2R)-2,3-dihydroxy-3-methylbutanoate = 3-methyl-2-oxobutanoate + H2O [RHEA:24809]
  (2R,3R)-2,3-dihydroxy-3-methylpentanoate = (S)-3-methyl-2-oxopentanoate + H2O [RHEA:27694]
Step 3 of 4: dihydroxy-acid dehydratase (EC 4.2.1.9). Genes: A0A2L2TF32
  (2R,3R)-2,3-dihydroxy-3-methylpentanoate = (S)-3-methyl-2-oxopentanoate + H2O [RHEA:27694]
  (2R)-2,3-dihydroxy-3-methylbutanoate = 3-methyl-2-oxobutanoate + H2O [RHEA:24809]

Not placed at a step:
Other members. Genes: A0A2L2TIC4

Pathway: L-valine biosynthesis (amino-acid biosynthesis) in Fusarium venenatum.
